2-deoxy-D-ribose 1-phosphate degradation in Halopiger aswanensis

Class: Carbohydrate degradation. Proteins placed by automatic annotation (unreviewed entries).

Sub-pathway: D-glyceraldehyde 3-phosphate and acetaldehyde from 2-deoxy-alpha-D-ribose 1-phosphate
Step 2 of 2: deoxyribose-phosphate aldolase (EC 4.1.2.4). Genes: deoC (ATJ93_3091, A0A3R7KJM0)
  2-deoxy-D-ribose 5-phosphate = D-glyceraldehyde 3-phosphate + acetaldehyde [RHEA:12821]
